One subsystem of EMBL GEMs Devriesea agamarum IMP2, a genome-scale metabolic model of Devriesea agamarum IMP2: 19 reactions and 10 genes.
The model file names no subsystems; reactions are grouped by the subsystem or pathway that their identifiers have in BiGG, VMH, KEGG or MetaCyc, so a group may be only a fragment of its pathway.

reaction | equation | compartment | EC | gene rule | PMID
Homoserine O trans acetylase | Acetyl-CoA + L-Homoserine <-> Coenzyme A + O Acetyl L homoserine | cytosol | 2.3.1.31 | WP_058234188.1 or WP_058235655.1 | -
O acetylhomoserine  thiol  lyase | Hydrogen sulfide + O Acetyl L homoserine -> Acetate + H+ + L-Homocysteine | cytosol | 2.5.1.49 | WP_058234188.1 | -
Homocysteine S-methyltransferase | S-Adenosyl-L-methionine + L-Homocysteine -> S-Adenosyl-L-homocysteine + H+ + L-Methionine | cytosol | 2.1.1.10 | WP_058234632.1 | -
S-adenosylhomocysteine nucleosidase | S-Adenosyl-L-homocysteine + H2O -> Adenine + S-Ribosyl-L-homocysteine | cytosol | 3.2.2.9 | WP_084253121.1 | -
S-ribosylhomocysteine cleavage enzyme | S-Ribosyl-L-homocysteine -> 4,5-dihydroxy-2,3-pentanedione + L-Homocysteine | cytosol | 4.4.1.21 | WP_084253059.1 | -
4,5-dihydroxy-2,3-pentanedione cyclization (spontaneous) | 4,5-dihydroxy-2,3-pentanedione -> (2R,4S)-2-methyl-2,4-dihydroxydihydrofuran-3-one | cytosol | - | none (spontaneous) | -
(2R,4S)-2-methyl-2,3,3,4-tetrahydroxytetrahydrofuran synthesis (spontaneous) | H2O + (2R,4S)-2-methyl-2,4-dihydroxydihydrofuran-3-one -> (2R,4S)-2-methyl-2,3,3,4-tetrahydroxytetrahydrofuran | cytosol | - | none (spontaneous) | -
Homocysteine Methyltransferase | L-Homocysteine + S-Methyl-L-methionine -> H+ + 2 L-Methionine | cytosol | 2.1.1.10 | - | -
Methionine adenosyltransferase | ATP + H2O + L-Methionine -> S-Adenosyl-L-methionine + Phosphate + Diphosphate | cytosol | 2.5.1.6 | WP_058233930.1 | -
Cytosine 5 methyltransferase | S-Adenosyl-L-methionine + Cytosine <-> S-Adenosyl-L-homocysteine + H+ + 5-Methylcytosine | cytosol | 2.1.1.37 | - | -
Methionine oxidation (spontaneous) | Hydrogen peroxide + L-Methionine -> H2O + L-Methionine Sulfoxide | cytosol | - | none (spontaneous) | -
L-methionine-S-oxide reductase | L-Methionine Sulfoxide + Reduced thioredoxin -> H2O + L-Methionine + Oxidized thioredoxin | cytosol | 1.8.4.14 | WP_058233884.1 and WP_058234867.1 | -
Methionine oxidation 2 (spontaneous) | Hydrogen peroxide + L-Methionine -> H2O + L-methionine-R-sulfoxide | cytosol | - | none (spontaneous) | -
L-methionine-R-sulfoxide reductase | L-methionine-R-sulfoxide + Reduced thioredoxin -> H2O + L-Methionine + Oxidized thioredoxin | cytosol | 1.8.4.14 | WP_058233863.1 | -
Methionine synthase | 5-Methyltetrahydrofolate + L-Homocysteine -> H+ + L-Methionine + 5,6,7,8-Tetrahydrofolate | cytosol | 2.1.1.13 | - | -
Homoserine O-succinyltransferase | L-Homoserine + Succinyl-CoA -> Coenzyme A + O-Succinyl-L-homoserine | cytosol | 2.3.1.46 | - | -
O-succinylhomoserine lyase (L-cysteine) | L-Cysteine + O-Succinyl-L-homoserine -> L-Cystathionine + H+ + Succinate | cytosol | 2.5.1.48 | WP_058234188.1 | -
Cystathionine b-lyase | L-Cystathionine + H2O -> L-Homocysteine + Ammonium + Pyruvate | cytosol | 4.4.1.8 | WP_058234188.1 or WP_084252701.1 | -
O-succinylhomoserine lyase (H2S) | Hydrogen sulfide + O-Succinyl-L-homoserine -> H+ + L-Homocysteine + Succinate | cytosol | 2.5.1.48 | WP_058234188.1 | -

Subsystem: Methionine Metabolism